Tetrahydrofolate biosynthesis in Ancylostoma ceylanicum

Class: Cofactor biosynthesis. Proteins placed by automatic annotation (unreviewed entries).

Sub-pathway: 5,6,7,8-tetrahydrofolate from 7,8-dihydrofolate
Step 1 of 1: dihydrofolate reductase (EC 1.5.1.3). Genes: Acey_s0024.g883 (Y032_0024g883, A0A016UWW2), ANCCEY_11272 (A0A0D6LPQ6)
  (6S)-5,6,7,8-tetrahydrofolate + NADP(+) = 7,8-dihydrofolate + NADPH + H(+) [RHEA:15009]
